Non-phosphorylated Entner-Doudoroff pathway in Murdochiella vaginalis Marseille-P2341T

Genome GCF_900119705.1 (Tissierellia); 3 of 11 orthologous groups present.

- Gdh, Glucose 1-dehydrogenase (COG1063; EC 1.1.1.47): BN8034_RS03675 (WP_071705353.1, 353 aa), BN8034_RS07345 (WP_071705971.1, 340 aa), BN8034_RS07565 (WP_071706008.1, 342 aa)
  (1) D-glucose + NADP(+) = D-glucono-1,5-lactone + NADPH + H(+). (2) D-glucose + NAD(+) = D-glucono-1,5-lactone + NADH + H(+)
- GntF, Gluconate kinase (COG1070; EC 2.7.1.12): BN8034_RS02605 (WP_071705180.1, 486 aa), BN8034_RS03685 (WP_071705355.1, 511 aa), BN8034_RS07190 (WP_071705941.1, 468 aa)
  D-gluconate + ATP = 6-phospho-D-gluconate + ADP + H(+)
- GckA, Glycerate 2-kinase (COG2379; EC 2.7.1.165): BN8034_RS03710 (WP_071705360.1, 408 aa)
  (R)-glycerate + ATP = (2R)-2-phosphoglycerate + ADP + H(+)
Not found in this genome: Gld (COG2303), Gnl (COG3386), GntK (COG3265), Gad (COG4948), CutA (COG1529), CutB (COG1319), CutC (COG2080), GarK (COG1929)
